Pathway: Lysine biosynthesis - Mucilaginibacter ginkgonis
KEGG pathway mgik00300
Organism: Mucilaginibacter ginkgonis (Prokaryotes > Bacteria > Bacteroidota > Mucilaginibacter)
Genes are placed on KEGG's reference pathway by orthology. The organism may not use every step.
Class: Metabolism > Amino acid metabolism

## Lysine biosynthesis, succinyl-DAP pathway, aspartate => lysine (module M00016, partly present)
(1) L-Aspartate => 4-Phospho-L-aspartate. ATP + L-Aspartate <=> ADP + 4-Phospho-L-aspartate (R00480, EC 2.7.2.4). Catalysed by aspartate kinase: GO620_004940, GO620_007470; bifunctional aspartokinase / homoserine dehydrogenase 1: thrA (GO620_015115).
(2) 4-Phospho-L-aspartate => L-Aspartate 4-semialdehyde. L-Aspartate 4-semialdehyde + Orthophosphate + NADP+ <=> 4-Phospho-L-aspartate + NADPH + H+ (R02291, EC 1.2.1.11). Catalysed by aspartate-semialdehyde dehydrogenase: GO620_013860.
(3) L-Aspartate 4-semialdehyde => (2S,4S)-4-Hydroxy-2,3,4,5-tetrahydrodipicolinate. L-Aspartate 4-semialdehyde + Pyruvate <=> (2S,4S)-4-Hydroxy-2,3,4,5-tetrahydrodipicolinate + H2O (R10147, EC 4.3.3.7). Catalysed by 4-hydroxy-tetrahydrodipicolinate synthase: GO620_011025.
(4) (2S,4S)-4-Hydroxy-2,3,4,5-tetrahydrodipicolinate => 2,3,4,5-Tetrahydrodipicolinate. 2,3,4,5-Tetrahydrodipicolinate + NAD+ + H2O <=> (2S,4S)-4-Hydroxy-2,3,4,5-tetrahydrodipicolinate + NADH + H+ (R04198, EC 1.17.1.8). Catalysed by 4-hydroxy-tetrahydrodipicolinate reductase: dapB (GO620_008875). Alternatively: 2,3,4,5-Tetrahydrodipicolinate + NADP+ + H2O <=> (2S,4S)-4-Hydroxy-2,3,4,5-tetrahydrodipicolinate + NADPH + H+ (R04199, EC 1.17.1.8). Catalysed by 4-hydroxy-tetrahydrodipicolinate reductase: dapB.
(5) 2,3,4,5-Tetrahydrodipicolinate => N-Succinyl-2-L-amino-6-oxoheptanedioate. Succinyl-CoA + 2,3,4,5-Tetrahydrodipicolinate + H2O <=> CoA + N-Succinyl-2-L-amino-6-oxoheptanedioate (R04365, EC 2.3.1.117). Catalysed by 2,3,4,5-tetrahydropyridine-2,6-dicarboxylate N-succinyltransferase: GO620_008590.
(6) N-Succinyl-2-L-amino-6-oxoheptanedioate <=> N-Succinyl-LL-2,6-diaminoheptanedioate. N-Succinyl-LL-2,6-diaminoheptanedioate + 2-Oxoglutarate <=> N-Succinyl-2-L-amino-6-oxoheptanedioate + L-Glutamate (R04475, EC 2.6.1.17). Catalysed by acetylornithine/N-succinyldiaminopimelate aminotransferase: GO620_006780.
(7) N-Succinyl-LL-2,6-diaminoheptanedioate => LL-2,6-Diaminoheptanedioate. Reaction R02734. No gene is listed for this step.
(8) LL-2,6-Diaminoheptanedioate <=> meso-2,6-Diaminoheptanedioate (R02735, EC 5.1.1.7). Catalysed by diaminopimelate epimerase: GO620_014715.
(9) meso-2,6-Diaminoheptanedioate => L-Lysine. meso-2,6-Diaminoheptanedioate <=> L-Lysine + CO2 (R00451, EC 4.1.1.20). Catalysed by diaminopimelate decarboxylase: GO620_001910, lysA (GO620_004945).

## Further reactions
* meso-2,6-Diaminoheptanedioate => UDP-N-acetylmuramoyl-L-alanyl-gamma-D-glutamyl-meso-2,6-diaminopimelate. ATP + UDP-N-acetylmuramoyl-L-alanyl-D-glutamate + meso-2,6-Diaminoheptanedioate <=> ADP + Orthophosphate + UDP-N-acetylmuramoyl-L-alanyl-gamma-D-glutamyl-meso-2,6-diaminopimelate (R02788, EC 6.3.2.13). Catalysed by UDP-N-acetylmuramoyl-L-alanyl-D-glutamate--2,6-diaminopimelate ligase: GO620_010490.
* UDP-N-acetylmuramoyl-L-alanyl-gamma-D-glutamyl-meso-2,6-diaminopimelate => UDP-N-acetylmuramoyl-L-alanyl-D-glutamyl-6-carboxy-L-lysyl-D-alanyl-D-alanine. ATP + UDP-N-acetylmuramoyl-L-alanyl-gamma-D-glutamyl-meso-2,6-diaminopimelate + D-Alanyl-D-alanine <=> ADP + Orthophosphate + UDP-N-acetylmuramoyl-L-alanyl-D-glutamyl-6-carboxy-L-lysyl-D-alanyl-D-alanine (R04617, EC 6.3.2.10). Catalysed by Alr-MurF fusion protein: GO620_005730; UDP-N-acetylmuramoyl-tripeptide--D-alanyl-D-alanine ligase: GO620_015275.
* L-Homoserine <=> L-Aspartate 4-semialdehyde. L-Homoserine + NAD+ <=> L-Aspartate 4-semialdehyde + NADH + H+ (R01773, EC 1.1.1.3). Catalysed by bifunctional aspartokinase / homoserine dehydrogenase 1: thrA.
* L-Homoserine <=> L-Aspartate 4-semialdehyde. L-Homoserine + NADP+ <=> L-Aspartate 4-semialdehyde + NADPH + H+ (R01775, EC 1.1.1.3). Catalysed by bifunctional aspartokinase / homoserine dehydrogenase 1: thrA.
